IMP biosynthesis via salvage pathway in Streptomyces luteogriseus

Class: Purine metabolism. Proteins placed by automatic annotation (unreviewed entries).

Sub-pathway: IMP from hypoxanthine
Step 1 of 1: hypoxanthine phosphoribosyltransferase (EC 2.4.2.8). Genes: BJ965_003419 (A0A7W7GFT2)
  GMP + diphosphate = guanine + 5-phospho-alpha-D-ribose 1-diphosphate [RHEA:25424]
  IMP + diphosphate = hypoxanthine + 5-phospho-alpha-D-ribose 1-diphosphate [RHEA:17973]
